Organism: Pseudaestuariivita atlantica. Proteins placed by automatic annotation (unreviewed entries).

Sub-pathway: (S)-tetrahydrodipicolinate from L-aspartate
Step 1 of 4: aspartate kinase (EC 2.7.2.4). Genes: ATO11_05480 (A0A0L1JSU6)
  L-aspartate + ATP = 4-phospho-L-aspartate + ADP [RHEA:23776]
Step 2 of 4: aspartate-semialdehyde dehydrogenase (EC 1.2.1.11). Genes: asd (ATO11_12800, A0A0L1JNM1)
  L-aspartate 4-semialdehyde + phosphate + NADP(+) = 4-phospho-L-aspartate + NADPH + H(+) [RHEA:24284]
Step 3 of 4: 4-hydroxy-tetrahydrodipicolinate synthase (EC 4.3.3.7). Genes: dapA (ATO11_05665, A0A0L1JSY0)
  L-aspartate 4-semialdehyde + pyruvate = (2S,4S)-4-hydroxy-2,3,4,5-tetrahydrodipicolinate + H2O + H(+) [RHEA:34171]
Step 4 of 4: 4-hydroxy-tetrahydrodipicolinate reductase (EC 1.17.1.8). Genes: dapB (ATO11_05615, A0A0L1JTX4)
  (S)-2,3,4,5-tetrahydrodipicolinate + NADP(+) + H2O = (2S,4S)-4-hydroxy-2,3,4,5-tetrahydrodipicolinate + NADPH + H(+) [RHEA:35331]
  (S)-2,3,4,5-tetrahydrodipicolinate + NAD(+) + H2O = (2S,4S)-4-hydroxy-2,3,4,5-tetrahydrodipicolinate + NADH + H(+) [RHEA:35323]

Sub-pathway: LL-2,6-diaminopimelate from (S)-tetrahydrodipicolinate (succinylase route)
Step 1 of 3: 2,3,4,5-tetrahydropyridine-2,6-dicarboxylate N-succinyltransferase (EC 2.3.1.117). Genes: dapD (ATO11_11530, A0A0L1JPX9)
  (S)-2,3,4,5-tetrahydrodipicolinate + succinyl-CoA + H2O = (S)-2-succinylamino-6-oxoheptanedioate + CoA [RHEA:17325]
Step 3 of 3: succinyl-diaminopimelate desuccinylase (EC 3.5.1.18). Genes: ATO11_10165 (A0A0L1JPD2), dapE (ATO11_11510, A0A0L1JQV7)
  N-succinyl-(2S,6S)-2,6-diaminopimelate + H2O = (2S,6S)-2,6-diaminopimelate + succinate [RHEA:22608]

Sub-pathway: DL-2,6-diaminopimelate from LL-2,6-diaminopimelate
Step 1 of 1: diaminopimelate epimerase (EC 5.1.1.7). Genes: dapF (ATO11_03820, A0A0L1JT26)
  (2S,6S)-2,6-diaminopimelate = meso-2,6-diaminopimelate [RHEA:15393]

Sub-pathway: L-lysine from DL-2,6-diaminopimelate
Step 1 of 1: diaminopimelate decarboxylase (EC 4.1.1.20). Genes: lysA (ATO11_09425, A0A0L1JRM9)
  meso-2,6-diaminopimelate + H(+) = L-lysine + CO2 [RHEA:15101]

Pathway: L-lysine biosynthesis via DAP pathway (amino-acid biosynthesis) in Pseudaestuariivita atlantica.
